Protein modification > phosphorylation > atypical protein kinase (RIO)
Glycine max, MapMan bin assignment (PLAZA 5.0)

Identifier: 18.4.21
Parent bin: Protein modification > phosphorylation

Genes assigned to this bin (4):
- LOC100788569 (LIM domain-containing protein PLIM2c)
- LOC100789490 (serine/threonine-protein kinase rio2)
- LOC100797607 (serine/threonine-protein kinase rio2)
- LOC100799345 (serine/threonine-protein kinase rio1)
